S-adenosylmethioninamine biosynthesis in Alkaliphilus serpentinus

Class: Amine and polyamine biosynthesis. Proteins placed by automatic annotation (unreviewed entries).

Sub-pathway: S-adenosylmethioninamine from S-adenosyl-L-methionine
Step 1 of 1: adenosylmethionine decarboxylase (EC 4.1.1.50). Genes: speD (F8153_10135, A0A833M6X1)
  S-adenosyl-L-methionine + H(+) = S-adenosyl 3-(methylsulfanyl)propylamine + CO2 [RHEA:15981]
